# Bacterial chemotaxis - Planococcus halocryophilus
KEGG pathway phc02030
Organism: Planococcus halocryophilus (Prokaryotes > Bacteria > Bacilli > Planococcus)
Projected from a reference pathway through KEGG orthologs, so not all of it need apply to this organism.
Class: Cellular Processes > Cell motility

Chemotaxis is the process by which cells sense chemical gradients in their environment and then move towards more favorable conditions. In chemotaxis, events at the receptors control autophosphorylation of the CheA histidine kinase, and the phosphohistidine is the substrate for the response regulator CheY, which catalyzes the transfer of the phosphoryl group to a conserved aspartate. The resulting CheY-P can interact with the switch mechanism in the motor. This interaction causes a change in behavior, such as in direction or speed of rotation of flagella.

Interactions and regulation (reference wiring, genes placed by orthology):
* The complex of BBI08_13640 [fliN] + BBI08_13635 [fliM] + BBI08_13595 [fliG] acts indirectly on the complex of BBI08_13525 [motA] + BBI08_13530 [motB].
* D-Ribose activates BBI08_10135 [rbsB]/BBI08_15425 [rbsB].

Genes:
* BBI08_10135: D-ribose ABC transporter substrate-binding protein [K10439]
* BBI08_15425: sugar ABC transporter substrate-binding protein [K10439]
* BBI08_13595: flagellar motor switch protein FliG [K02410]
* BBI08_13635: flagellar motor switch protein FliM [K02416]
* BBI08_13640: flagellar motor switch protein FliN [K02417]
* BBI08_13525: flagellar motor protein MotA [K02556]
* BBI08_13530: flagellar motor protein MotB [K02557]

Compounds on the reference map, across all species:
L-Aspartate; Dipeptide; D-Ribose; D-Galactose; Maltose; Serine

Related pathways:
* Flagellar assembly
